Organism: Micrurus fulvius. Proteins placed by automatic annotation (unreviewed entries).

Member: purine-nucleoside phosphorylase (EC 2.4.2.1). Genes: U3FBM1
  guanosine + phosphate = alpha-D-ribose 1-phosphate + guanine [RHEA:13233]
  inosine + phosphate = alpha-D-ribose 1-phosphate + hypoxanthine [RHEA:27646]
  2'-deoxyinosine + phosphate = 2-deoxy-alpha-D-ribose 1-phosphate + hypoxanthine [RHEA:27750]
  2'-deoxyguanosine + phosphate = 2-deoxy-alpha-D-ribose 1-phosphate + guanine [RHEA:27738]

Pathway: purine nucleoside salvage (purine metabolism) in Micrurus fulvius.
